(R)-pantothenate biosynthesis in Tieghemostelium lacteum

Class: Cofactor biosynthesis. Proteins placed by automatic annotation (unreviewed entries).

Sub-pathway: (R)-pantoate from 3-methyl-2-oxobutanoate
Step 1 of 2: 3-methyl-2-oxobutanoate hydroxymethyltransferase (EC 2.1.2.11). Genes: DLAC_07587 (A0A151ZCV9)
  (6R)-5,10-methylene-5,6,7,8-tetrahydrofolate + 3-methyl-2-oxobutanoate + H2O = 2-dehydropantoate + (6S)-5,6,7,8-tetrahydrofolate [RHEA:11824]

Sub-pathway: (R)-pantothenate from (R)-pantoate and beta-alanine
Step 1 of 1: pantoate--beta-alanine ligase (AMP-forming) (EC 6.3.2.1). Genes: DLAC_07437 (A0A151ZCI9)
  (R)-pantoate + beta-alanine + ATP = (R)-pantothenate + AMP + diphosphate + H(+) [RHEA:10912]
